MapMan bin: Vesicle trafficking > multi-pathway trafficking regulation > vesicle tethering > GARP/EARP complexes
Species: Glycine max
Database: MapMan bin assignment (MapMan store resource 533)
Identifier: 22.5.2.8
Parent bin: Vesicle trafficking > multi-pathway trafficking regulation > vesicle tethering
Child terms with annotated genes: Vesicle trafficking > multi-pathway trafficking regulation > vesicle tethering > GARP/EARP complexes > component VPS51/UNH (3); Vesicle trafficking > multi-pathway trafficking regulation > vesicle tethering > GARP/EARP complexes > component VPS52/POK (2); Vesicle trafficking > multi-pathway trafficking regulation > vesicle tethering > GARP/EARP complexes > component VPS53/HIT1 (2); Vesicle trafficking > multi-pathway trafficking regulation > vesicle tethering > GARP/EARP complexes > GARP-specific component VPS54 (3); Vesicle trafficking > multi-pathway trafficking regulation > vesicle tethering > GARP/EARP complexes > EARP-specific component Syndetin-like (2)

Vesicle trafficking > multi-pathway trafficking regulation > vesicle tethering > GARP/EARP complexes > component VPS51/UNH (3):
glyma.14g155300, LOC100779149, LOC100818891

Vesicle trafficking > multi-pathway trafficking regulation > vesicle tethering > GARP/EARP complexes > component VPS52/POK (2):
- LOC100817329 (vacuolar protein sorting-associated protein 52 A)
- LOC100810735 (vacuolar protein sorting-associated protein 52 A)

Vesicle trafficking > multi-pathway trafficking regulation > vesicle tethering > GARP/EARP complexes > component VPS53/HIT1 (2):
- LOC100799852 (vacuolar protein sorting-associated protein 53 A)
- LOC100791359 (vacuolar protein sorting-associated protein 53 A)

Vesicle trafficking > multi-pathway trafficking regulation > vesicle tethering > GARP/EARP complexes > GARP-specific component VPS54 (3):
glyma.09g084100, LOC100804432, LOC100777704

Vesicle trafficking > multi-pathway trafficking regulation > vesicle tethering > GARP/EARP complexes > EARP-specific component Syndetin-like (2):
LOC100788476, LOC100803274
